Glycine, serine and threonine metabolism - Aeoliella fuhlenseeensis SH292
KEGG pathway aek00260
Organism: Aeoliella fuhlenseeensis SH292
Projected from a reference pathway through KEGG orthologs, so not all of it need apply to this organism.
Only part of this genome's gene assignments is listed here.
Class: Metabolism > Amino acid metabolism

[Glycine cleavage system (module M00621, partly present)]
(1) Glycine + Lipoylprotein => [Protein]-S8-aminomethyldihydrolipoyllysine + CO2. Reaction R03425.
(2) [Protein]-S8-aminomethyldihydrolipoyllysine + Tetrahydrofolate <=> Dihydrolipoylprotein + 5,10-Methylenetetrahydrofolate + Ammonia (R04125, EC 2.1.2.10). Catalysed by glycine cleavage system T protein (aminomethyltransferase): gcvT (SH292x_000723).
(3) Dihydrolipoylprotein => Lipoylprotein. Dihydrolipoylprotein + NAD+ <=> Lipoylprotein + NADH + H+ (R03815, EC 1.8.1.4). Catalysed by dihydrolipoyl dehydrogenase: lpdA (SH292x_000380), lpdA (SH292x_001609).
(4) From the substrate of step 2: Glycine + Tetrahydrofolate => Ammonia + 5,10-Methylenetetrahydrofolate. Glycine + Tetrahydrofolate + NAD+ <=> 5,10-Methylenetetrahydrofolate + Ammonia + CO2 + NADH + H+ (R01221, EC 1.4.1.27). Catalysed by dihydrolipoyl dehydrogenase: lpdA; glycine cleavage system T protein (aminomethyltransferase): gcvT.

[Further reactions]
- 2-Phospho-D-glycerate <=> 3-Phospho-D-glycerate (R01518, EC 5.4.2.12). Catalysed by 2,3-bisphosphoglycerate-independent phosphoglycerate mutase: SH292x_003343.
